# Non-homologous end-joining - Alkalicella caledoniensis
KEGG pathway acae03450
Organism: Alkalicella caledoniensis (Prokaryotes > Bacteria > Clostridia > Alkalicella)
Derived from the reference map by orthology, which does not show that the pathway is active here.
Class: Genetic Information Processing > Replication and repair

## Genes
HYG86_09515: Ku protein [K10979]
HYG86_09505: DNA polymerase domain-containing protein [K01971; EC 6.5.1.1]
HYG86_09510: hypothetical protein [K01971; EC 6.5.1.1]
